EMBL GEMs Rhodoferax antarcticus DSM 24876: NAD Metabolism
Organism: Rhodoferax antarcticus DSM 24876
5 reactions and 5 genes.
The model file names no subsystems; reactions are grouped by the subsystem or pathway that their identifiers have in BiGG, VMH, KEGG or MetaCyc, so a group may be only a fragment of its pathway.

1. Nicotinate-mononucleotide adenylyltransferase (NADS2), EC 6.3.5.1
   ATP + Deamino-NAD+ + L-Glutamine + H2O => AMP + L-Glutamate + H+ + NAD+ + Diphosphate  (cytosol)
   Genes: WP_075585284.1 or WP_075587072.1

2. Nicotinamide ribonucleotide phosphohydrolase (NMNHYD), EC 3.1.3.5
   H2O + NMN => Phosphate + N Ribosylnicotinamide C11H15N2O5  (cytosol)
   Genes: WP_075584789.1 or WP_075584990.1

3. Purine nucleoside phosphorylase (PNP), EC 2.4.2.1
   Phosphate + N Ribosylnicotinamide C11H15N2O5 <=> H+ + Nicotinamide + Alpha-D-Ribose 1-phosphate  (cytosol)
   Genes: WP_075585831.1

4. Nicotinate D-ribonucleotide synthase (ATP) (NICRNS), EC 2.7.1.173
   ATP + Nicotinate D-ribonucleoside => ADP + H+ + Nicotinate D-ribonucleotide  (cytosol)
   Genes: WP_075584789.1 or WP_075584990.1

5. 5'-nucleotidase (NT5C), EC 3.1.3.5
   H2O + Nicotinate D-ribonucleotide => Phosphate + Nicotinate D-ribonucleoside  (cytosol)
   Genes: WP_075584789.1